Glycogen biosynthesis in Cohnella zeiphila

Class: Glycan biosynthesis. Proteins placed by automatic annotation (unreviewed entries).

Member: glucose-1-phosphate adenylyltransferase (EC 2.7.7.27). Genes: glgC (H7C18_11915, A0A7X0VVQ6)
  alpha-D-glucose 1-phosphate + ATP + H(+) = ADP-alpha-D-glucose + diphosphate [RHEA:12120]
Member: starch synthase (EC 2.4.1.21). Genes: glgA (H7C18_11905, A0A7X0SKD6)
  [(1->4)-alpha-D-glucosyl](n) + ADP-alpha-D-glucose = [(1->4)-alpha-D-glucosyl](n+1) + ADP + H(+) [RHEA:18189]
Other members. Genes: glgB (H7C18_11920, A0A7X0VX64)
